ecModel_batch_curated (Yeast-Species-GEMs, ec_Lachancea_fermentati_GEM): Amino sugar and nucleotide sugar metabolism
Organism: Lachancea fermentati
47 reactions and 22 genes.

reaction | equation | compartment | EC | gene rule | PMID
galactokinase | ATP + D-galactose => ADP + alpha-D-galactose 1-phosphate + H+ | cytoplasm | 2.7.1.6 | A0A1G4ML08_LACFM or A0A1G4MKZ1_LACFM | -
galactose-1-phosphate uridylyltransferase (No1) | alpha-D-galactose 1-phosphate + H+ + UTP + 2.8144e-07 prot_A0A1G4MKZ7 => diphosphate + UDP-D-galactose | cytoplasm | - | A0A1G4MKZ7_LACFM | -
UDPglucose 4-epimerase (reversible) | UDP-D-galactose => UDP-D-glucose | cytoplasm | 5.1.3.2, 5.1.3.3 | A0A1G4ML49_LACFM | -
UDPglucose 4-epimerase | UDP-D-glucose => UDP-D-galactose | cytoplasm | 5.1.3.2, 5.1.3.3 | A0A1G4ML49_LACFM | -
UDPglucose--hexose-1-phosphate uridylyltransferase (reversible) (No1) | D-glucose 1-phosphate + UDP-D-galactose + 2.8144e-07 prot_A0A1G4MKZ7 => alpha-D-galactose 1-phosphate + UDP-D-glucose | cytoplasm | - | A0A1G4MKZ7_LACFM | -
UDPglucose--hexose-1-phosphate uridylyltransferase (No1) | alpha-D-galactose 1-phosphate + UDP-D-glucose + 2.8144e-07 prot_A0A1G4MKZ7 => D-glucose 1-phosphate + UDP-D-galactose | cytoplasm | - | A0A1G4MKZ7_LACFM | -
UTP-glucose-1-phosphate uridylyltransferase (No1) | D-glucose 1-phosphate + H+ + UTP + 6.9444e-06 prot_A0A1G4MKQ6 => diphosphate + UDP-D-glucose | cytoplasm | - | A0A1G4MKQ6_LACFM | -
UTP-glucose-1-phosphate uridylyltransferase (reversible) (No1) | diphosphate + UDP-D-glucose + 4.3745e-05 prot_A0A1G4MKQ6 => D-glucose 1-phosphate + H+ + UTP | cytoplasm | - | A0A1G4MKQ6_LACFM | -
phosphoglucomutase (reversible) (No1) | D-glucose 1-phosphate + 1.7361 prot_A0A1G4ML24 => D-glucose 6-phosphate | cytoplasm | - | A0A1G4ML24_LACFM | -
glucose-6-phosphate isomerase (No1) | D-glucose 6-phosphate + 2.7778e-07 prot_A0A1G4MIB5 => D-fructose 6-phosphate | cytoplasm | - | A0A1G4MIB5_LACFM | -
glutamine-fructose-6-phosphate transaminase | D-fructose 6-phosphate + L-glutamine => alpha-D-glucosamine 6-phosphate + L-glutamate | cytoplasm | 2.6.1.16 | A0A1G4MEY3_LACFM | -
N-acetylglucosamine-6-phosphate synthase (No1) | acetyl-CoA + alpha-D-glucosamine 6-phosphate + 7.3099e-06 prot_A0A1G4M8E3 => CoA + H+ + N-acetyl-D-glucosamine 6-phosphate | cytoplasm | - | A0A1G4M8E3_LACFM | -
phosphoacetylglucosamine mutase (No1) | N-acetyl-D-glucosamine 6-phosphate + 9.4482e-05 prot_A0A1G4MCE2 => N-acetyl-alpha-D-glucosamine 1-phosphate | cytoplasm | - | A0A1G4MCE2_LACFM | -
UDP-N-acetylglucosamine diphosphorylase | H+ + N-acetyl-alpha-D-glucosamine 1-phosphate + UTP => diphosphate + UDP-N-acetyl-alpha-D-glucosamine | cytoplasm | 2.7.7.23 | A0A1G4MDC8_LACFM | -
UDP-N-acetylglucosamine diphosphorylase (reversible) | diphosphate + UDP-N-acetyl-alpha-D-glucosamine => H+ + N-acetyl-alpha-D-glucosamine 1-phosphate + UTP | cytoplasm | 2.7.7.23 | A0A1G4MDC8_LACFM | -
phosphoacetylglucosamine mutase (reversible) (No1) | N-acetyl-alpha-D-glucosamine 1-phosphate + 9.4482e-05 prot_A0A1G4MCE2 => N-acetyl-D-glucosamine 6-phosphate | cytoplasm | - | A0A1G4MCE2_LACFM | -
N-acetylglucosamine-6-phosphate synthase (reversible) (No1) | CoA + H+ + N-acetyl-D-glucosamine 6-phosphate + 7.3099e-06 prot_A0A1G4M8E3 => acetyl-CoA + alpha-D-glucosamine 6-phosphate | cytoplasm | - | A0A1G4M8E3_LACFM | -
phosphoglucosamine mutase (reversible) (No1) | alpha-D-glucosamine 6-phosphate + 9.4482e-05 prot_A0A1G4MCE2 => alpha-D-glucosamine 1-phosphate | cytoplasm | - | A0A1G4MCE2_LACFM | -
phosphoglucosamine mutase (No1) | alpha-D-glucosamine 1-phosphate + 9.4482e-05 prot_A0A1G4MCE2 => alpha-D-glucosamine 6-phosphate | cytoplasm | - | A0A1G4MCE2_LACFM | -
chitin synthase (arm) | UDP-N-acetyl-alpha-D-glucosamine => pmet_r_0272 | cytoplasm | - | A0A1G4ML36_LACFM or A0A1G4ML34_LACFM or A0A1G4MJI3_LACFM | -
chitin synthase (No1) | pmet_r_0272 + 6.8477e-07 prot_A0A1G4ML36 => chitin + H+ + UDP | cytoplasm | - | A0A1G4ML36_LACFM | -
chitin deacetylase | chitin [cytoplasm] + H2O [cytoplasm] => acetate [cytoplasm] + chitosan [cell envelope] + H+ [cytoplasm] | several | 3.5.1.41 | A0A1G4MKI3_LACFM | -
chitin synthase (No2) | pmet_r_0272 + 6.8477e-07 prot_A0A1G4ML34 => chitin + H+ + UDP | cytoplasm | - | A0A1G4ML34_LACFM | -
chitin synthase (No3) | pmet_r_0272 + 6.8477e-07 prot_A0A1G4MJI3 => chitin + H+ + UDP | cytoplasm | - | A0A1G4MJI3_LACFM | -
glucose-6-phosphate isomerase (reversible) (No1) | D-fructose 6-phosphate + 4.2735e-07 prot_A0A1G4MIB5 => D-glucose 6-phosphate | cytoplasm | - | A0A1G4MIB5_LACFM | -
phosphoglucomutase (No1) | D-glucose 6-phosphate + 2.13101e-05 prot_A0A1G4ML24 => D-glucose 1-phosphate | cytoplasm | - | A0A1G4ML24_LACFM | -
mannose-6-phosphate isomerase (reversible) (No1) | D-fructose 6-phosphate + 1.9701e-06 prot_A0A1G4MHU5 => D-mannose 6-phosphate | cytoplasm | - | A0A1G4MHU5_LACFM | -
mannose-6-phosphate isomerase (No1) | D-mannose 6-phosphate + 1.3889e-05 prot_A0A1G4MHU5 => D-fructose 6-phosphate | cytoplasm | - | A0A1G4MHU5_LACFM | -
phosphomannomutase (reversible) (No1) | D-mannose 6-phosphate + 2.775e-05 prot_A0A1G4M7C9 => D-mannose 1-phosphate | cytoplasm | - | A0A1G4M7C9_LACFM | -
mannose-1-phosphate guanylyltransferase | D-mannose 1-phosphate + GTP + H+ => diphosphate + GDP-alpha-D-mannose | cytoplasm | 2.7.7.13 | A0A1G4MDD7_LACFM | -
phosphomannomutase (No1) | D-mannose 1-phosphate + 6.3131e-05 prot_A0A1G4M7C9 => D-mannose 6-phosphate | cytoplasm | - | A0A1G4M7C9_LACFM | -
hexokinase (D-fructose:ATP) (arm) | ATP + D-fructose => pmet_r_0533 | cytoplasm | - | A0A1G4M6F6_LACFM or A0A1G4MGK5_LACFM | -
hexokinase (D-fructose:ATP) (No1) | pmet_r_0533 + 4.9781e-06 prot_A0A1G4M6F6 => ADP + D-fructose 6-phosphate + H+ | cytoplasm | - | A0A1G4M6F6_LACFM | -
hexokinase (D-fructose:ATP) (No2) | pmet_r_0533 + 4.9781e-06 prot_A0A1G4MGK5 => ADP + D-fructose 6-phosphate + H+ | cytoplasm | - | A0A1G4MGK5_LACFM | -
hexokinase (D-glucose:ATP) (arm) | ATP + D-glucose => pmet_r_0534 | cytoplasm | - | A0A1G4M6F6_LACFM or A0A1G4MGT1_LACFM or A0A1G4MGK5_LACFM | -
hexokinase (D-glucose:ATP) (No1) | 4.9781e-06 prot_A0A1G4M6F6 + pmet_r_0534 => ADP + D-glucose 6-phosphate + H+ | cytoplasm | - | A0A1G4M6F6_LACFM | -
hexokinase (D-glucose:ATP) (No2) | pmet_r_0534 + 4.9781e-06 prot_A0A1G4MGT1 => ADP + D-glucose 6-phosphate + H+ | cytoplasm | - | A0A1G4MGT1_LACFM | -
hexokinase (D-glucose:ATP) (No3) | 4.9781e-06 prot_A0A1G4MGK5 + pmet_r_0534 => ADP + D-glucose 6-phosphate + H+ | cytoplasm | - | A0A1G4MGK5_LACFM | -
hexokinase (D-mannose:ATP) (arm) | ATP + D-mannose => pmet_r_0535 | cytoplasm | - | A0A1G4M6F6_LACFM or A0A1G4MGK5_LACFM | -
hexokinase (D-mannose:ATP) (No1) | 4.9781e-06 prot_A0A1G4M6F6 + pmet_r_0535 => ADP + D-mannose 6-phosphate + H+ | cytoplasm | - | A0A1G4M6F6_LACFM | -
hexokinase (D-mannose:ATP) (No2) | 4.9781e-06 prot_A0A1G4MGK5 + pmet_r_0535 => ADP + D-mannose 6-phosphate + H+ | cytoplasm | - | A0A1G4MGK5_LACFM | -
phosphopentomutase (arm) | alpha-D-ribose 1-phosphate(2-) => pmet_r_0907 | cytoplasm | - | A0A1G4ML24_LACFM or A0A1G4MHQ5_LACFM | -
phosphopentomutase (No1) | 1.7361 prot_A0A1G4ML24 + pmet_r_0907 => ribose-5-phosphate | cytoplasm | - | A0A1G4ML24_LACFM | -
phosphopentomutase (reversible) (arm) | ribose-5-phosphate => pmet_r_0907_REV | cytoplasm | - | A0A1G4ML24_LACFM or A0A1G4MHQ5_LACFM | -
phosphopentomutase (reversible) (No1) | 1.7361 prot_A0A1G4ML24 + pmet_r_0907_REV => alpha-D-ribose 1-phosphate(2-) | cytoplasm | - | A0A1G4ML24_LACFM | -
phosphopentomutase (reversible) (No2) | 1.7361 prot_A0A1G4MHQ5 + pmet_r_0907_REV => alpha-D-ribose 1-phosphate(2-) | cytoplasm | - | A0A1G4MHQ5_LACFM | -
phosphopentomutase (No2) | pmet_r_0907 + 1.7361 prot_A0A1G4MHQ5 => ribose-5-phosphate | cytoplasm | - | A0A1G4MHQ5_LACFM | -

Genes: A0A1G4MKI3_LACFM, A0A1G4ML08_LACFM, A0A1G4MKZ1_LACFM, A0A1G4MEY3_LACFM, A0A1G4MDD7_LACFM, A0A1G4MDC8_LACFM, A0A1G4ML49_LACFM, A0A1G4ML36_LACFM, A0A1G4ML34_LACFM, A0A1G4MJI3_LACFM, A0A1G4MKZ7_LACFM, A0A1G4MIB5_LACFM, A0A1G4M6F6_LACFM, A0A1G4MGK5_LACFM, A0A1G4MGT1_LACFM, A0A1G4MHU5_LACFM, A0A1G4M8E3_LACFM, A0A1G4MCE2_LACFM, A0A1G4ML24_LACFM, A0A1G4M7C9_LACFM, A0A1G4MHQ5_LACFM, A0A1G4MKQ6_LACFM